Vesicle trafficking > endomembrane trafficking > ESCRT (Endosomal Sorting Complex Required for Transport) complexes > ESCRT-II complex > VPS36 component
Ostreococcus lucimarinus, MapMan bin assignment (Mercator4 X4, Ensembl Plants 39)

Identifier: 22.6.4.2.3
Parent bin: Vesicle trafficking > endomembrane trafficking > ESCRT (Endosomal Sorting Complex Required for Transport) complexes > ESCRT-II complex

Genes assigned to this bin (2):
- OSTLU_4459 (predicted protein)
- OSTLU_4531 (predicted protein)
